A KEGG organism pathway
Organism: Dickeya fangzhongdai DSM 101947 (Prokaryotes > Bacteria > Enterobacteria > Dickeya)
Projected from a reference pathway through KEGG orthologs, so not all of it need apply to this organism.

[Reactions]
  D-Glucose 1-phosphate => dTDP-glucose. dTTP + D-Glucose 1-phosphate <=> Diphosphate + dTDP-glucose (R02328, EC 2.7.7.24). Catalysed by glucose-1-phosphate thymidylyltransferase: rfbA (CVE23_07175).
  dTDP-glucose => dTDP-4-oxo-6-deoxy-D-glucose. dTDP-glucose <=> dTDP-4-oxo-6-deoxy-D-glucose + H2O (R06513, EC 4.2.1.46). Catalysed by dTDP-glucose 4,6-dehydratase: CVE23_07170.

This pathway is Acarbose and validamycin biosynthesis - Dickeya fangzhongdai DSM 101947.
KEGG pathway dfn00525
Class: Metabolism > Biosynthesis of other secondary metabolites
